# Styrene degradation - Bordetella bronchialis
KEGG pathway bbro00643
Organism: Bordetella bronchialis (Prokaryotes > Bacteria > Betaproteobacteria > Bordetella)
The steps and any description are KEGG's general ones. This genome's genes are matched to them by orthology.
Class: Metabolism > Xenobiotics biodegradation and metabolism

Reactions:
* Homogentisate => 4-Maleylacetoacetate. Homogentisate + Oxygen <=> 4-Maleylacetoacetate (R02519, EC 1.13.11.5). Catalysed by homogentisate 1,2-dioxygenase: BAU06_02635.
* 4-Maleylacetoacetate <=> 4-Fumarylacetoacetate (R03181, EC 5.2.1.2). Catalysed by maleylacetoacetate isomerase: BAU06_17690, BAU06_23010.
* 4-Fumarylacetoacetate => Fumarate + Acetoacetate. Acetoacetate + Fumarate <=> 4-Fumarylacetoacetate + H2O (R01364, EC 3.7.1.2). Catalysed by fumarylacetoacetase: BAU06_02630, BAU06_14105.
* Acrylic acid => Propenoyl-CoA. Acetyl-CoA + Acrylic acid <=> Acetate + Propenoyl-CoA (R05509, EC 2.8.3.12). Catalysed by glutaconate CoA-transferase, subunit A: BAU06_12255; glutaconate CoA-transferase, subunit B: BAU06_12250.
* Acrylamide => Acrylic acid. Acrylic acid + Ammonia <=> Acrylamide + H2O (R05551, EC 3.5.1.4). Catalysed by amidase: BAU06_05930, BAU06_13455, BAU06_21380, BAU06_21955.
* Phenylacetaldehyde => Phenylacetic acid. Phenylacetaldehyde + NAD+ + H2O <=> Phenylacetic acid + NADH + H+ (R02536, EC 1.2.1.39). Catalysed by phenylacetaldehyde dehydrogenase: BAU06_18830.
* 2-Phenylacetamide => Phenylacetic acid. 2-Phenylacetamide + H2O <=> Phenylacetic acid + Ammonia (R02540, EC 3.5.1.4). Catalysed by amidase: BAU06_05930, BAU06_13455, BAU06_21380, BAU06_21955.
